Ligand: trim47
Organism: Danio rerio

Receptors in cell-cell communication lists:
1. si:dkey-26c10.5: listed by ConnectomeDB2025; inferred from the human pair; PMID 36399563